# Purine metabolism - Verrucomicrobia bacterium S94
KEGG pathway vbs00230
Organism: Verrucomicrobia bacterium S94 (Prokaryotes > Bacteria > Verrucomicrobiota > unclassified Verrucomicrobia)
The steps and any description are KEGG's general ones. This genome's genes are matched to them by orthology.
Class: Metabolism > Nucleotide metabolism

## De novo purine biosynthesis, PRPP + glutamine => IMP (module M00048, partly present)
1) 5-Phospho-alpha-D-ribose 1-diphosphate + L-Glutamine => 5-Phosphoribosylamine. 5-Phosphoribosylamine + Diphosphate + L-Glutamate <=> L-Glutamine + 5-Phospho-alpha-D-ribose 1-diphosphate + H2O (R01072, EC 2.4.2.14). Catalysed by amidophosphoribosyltransferase: EGM51_07280.
2) 5-Phosphoribosylamine => 5'-Phosphoribosylglycinamide. ATP + 5-Phosphoribosylamine + Glycine <=> ADP + Orthophosphate + 5'-Phosphoribosylglycinamide (R04144, EC 6.3.4.13). Catalysed by phosphoribosylamine---glycine ligase: purD (EGM51_02845).
3) 5'-Phosphoribosylglycinamide => 5'-Phosphoribosyl-N-formylglycinamide. 10-Formyltetrahydrofolate + 5'-Phosphoribosylglycinamide <=> Tetrahydrofolate + 5'-Phosphoribosyl-N-formylglycinamide (R04325, EC 2.1.2.2). Catalysed by phosphoribosylglycinamide formyltransferase 1: EGM51_07040.
4) 5'-Phosphoribosyl-N-formylglycinamide => 2-(Formamido)-N1-(5'-phosphoribosyl)acetamidine. ATP + 5'-Phosphoribosyl-N-formylglycinamide + L-Glutamine + H2O <=> ADP + Orthophosphate + 2-(Formamido)-N1-(5'-phosphoribosyl)acetamidine + L-Glutamate (R04463, EC 6.3.5.3). Catalysed by phosphoribosylformylglycinamidine synthase subunit PurQ / glutaminase: EGM51_05710; phosphoribosylformylglycinamidine synthase subunit PurSL: EGM51_11090.
5) 2-(Formamido)-N1-(5'-phosphoribosyl)acetamidine => Aminoimidazole ribotide. ATP + 2-(Formamido)-N1-(5'-phosphoribosyl)acetamidine <=> ADP + Orthophosphate + Aminoimidazole ribotide (R04208, EC 6.3.3.1). Catalysed by phosphoribosylformylglycinamidine cyclo-ligase: EGM51_06435.
6) Aminoimidazole ribotide => 5-Carboxyamino-1-(5-phospho-D-ribosyl)imidazole. Reaction R07404. No gene is listed for this step.
7) 5-Carboxyamino-1-(5-phospho-D-ribosyl)imidazole <=> 1-(5-Phospho-D-ribosyl)-5-amino-4-imidazolecarboxylate (R07405, EC 5.4.99.18). Catalysed by 5-(carboxyamino)imidazole ribonucleotide mutase: purE (EGM51_02850).
8) 1-(5-Phospho-D-ribosyl)-5-amino-4-imidazolecarboxylate <=> 1-(5'-Phosphoribosyl)-5-amino-4-(N-succinocarboxamide)-imidazole. ATP + 1-(5-Phospho-D-ribosyl)-5-amino-4-imidazolecarboxylate + L-Aspartate <=> ADP + Orthophosphate + 1-(5'-Phosphoribosyl)-5-amino-4-(N-succinocarboxamide)-imidazole (R04591, EC 6.3.2.6). Catalysed by phosphoribosylaminoimidazole-succinocarboxamide synthase: EGM51_04485.
9) 1-(5'-Phosphoribosyl)-5-amino-4-(N-succinocarboxamide)-imidazole <=> 1-(5'-Phosphoribosyl)-5-amino-4-imidazolecarboxamide. 1-(5'-Phosphoribosyl)-5-amino-4-(N-succinocarboxamide)-imidazole <=> Fumarate + 1-(5'-Phosphoribosyl)-5-amino-4-imidazolecarboxamide (R04559, EC 4.3.2.2). Catalysed by adenylosuccinate lyase: EGM51_11075.
10) 1-(5'-Phosphoribosyl)-5-amino-4-imidazolecarboxamide => 1-(5'-Phosphoribosyl)-5-formamido-4-imidazolecarboxamide. 10-Formyltetrahydrofolate + 1-(5'-Phosphoribosyl)-5-amino-4-imidazolecarboxamide <=> Tetrahydrofolate + 1-(5'-Phosphoribosyl)-5-formamido-4-imidazolecarboxamide (R04560, EC 2.1.2.3). Catalysed by phosphoribosylaminoimidazolecarboxamide formyltransferase / IMP cyclohydrolase: purH (EGM51_11115).
11) 1-(5'-Phosphoribosyl)-5-formamido-4-imidazolecarboxamide <=> IMP. IMP + H2O <=> 1-(5'-Phosphoribosyl)-5-formamido-4-imidazolecarboxamide (R01127, EC 3.5.4.10). Catalysed by phosphoribosylaminoimidazolecarboxamide formyltransferase / IMP cyclohydrolase: purH.

## Guanine ribonucleotide biosynthesis, IMP => GDP,GTP (module M00050, partly present)
1) IMP => Xanthosine 5'-phosphate. IMP + NAD+ + H2O <=> Xanthosine 5'-phosphate + NADH + H+ (R01130, EC 1.1.1.205). Catalysed by IMP dehydrogenase: guaB (EGM51_06960).
2) Xanthosine 5'-phosphate => GMP. ATP + Xanthosine 5'-phosphate + Ammonia <=> AMP + Diphosphate + GMP (R01230, EC 6.3.5.2). Catalysed by GMP synthase (glutamine-hydrolysing): guaA (EGM51_06030). Alternatively: ATP + Xanthosine 5'-phosphate + L-Glutamine + H2O <=> AMP + Diphosphate + GMP + L-Glutamate (R01231, EC 6.3.5.2). Catalysed by GMP synthase (glutamine-hydrolysing): guaA.
3) GMP <=> GDP. ATP + GMP <=> ADP + GDP (R00332, EC 2.7.4.8). Catalysed by guanylate kinase: EGM51_11595.
4) GDP <=> GTP. Reaction R00330. No gene is listed for this step.

## Adenine ribonucleotide degradation, AMP => Urate (module M00958, partly present)
1) AMP => IMP. Reaction R00181. No gene is listed for this step.
2) IMP => Inosine. IMP + H2O <=> Inosine + Orthophosphate (R01126, EC 3.1.3.5). Catalysed by 5'-nucleotidase: EGM51_17860; 5'/3'-nucleotidase: surE (EGM51_02400).
3) From the substrate of step 1: AMP => Adenosine. AMP + H2O <=> Adenosine + Orthophosphate (R00183, EC 3.1.3.5). Catalysed by 5'-nucleotidase: EGM51_17860; 5'/3'-nucleotidase: surE.
4) Adenosine => Inosine. Adenosine + H2O <=> Inosine + Ammonia (R01560, EC 3.5.4.4). Catalysed by adenosine deaminase: EGM51_17660.
5) Inosine <=> Hypoxanthine. Inosine + Orthophosphate <=> Hypoxanthine + alpha-D-Ribose 1-phosphate (R01863, EC 2.4.2.1). Catalysed by purine-nucleoside phosphorylase: EGM51_08655.
6) Hypoxanthine => Xanthine. Reaction R01768 or R01769. No gene is listed for this step.
7) Xanthine => Urate. Reaction R02103 or R02107. No gene is listed for this step.

## Adenine ribonucleotide biosynthesis, IMP => ADP,ATP (module M00049, partly present)
1) IMP => N6-(1,2-Dicarboxyethyl)-AMP. GTP + IMP + L-Aspartate <=> GDP + Orthophosphate + N6-(1,2-Dicarboxyethyl)-AMP (R01135, EC 6.3.4.4). Catalysed by adenylosuccinate synthase: EGM51_02285.
2) N6-(1,2-Dicarboxyethyl)-AMP => AMP. N6-(1,2-Dicarboxyethyl)-AMP <=> Fumarate + AMP (R01083, EC 4.3.2.2). Catalysed by adenylosuccinate lyase: EGM51_11075.
3) AMP <=> ADP. ATP + AMP <=> 2 ADP (R00127, EC 2.7.4.3). Catalysed by adenylate kinase: EGM51_10335, EGM51_16485.
4) ADP <=> ATP. Reaction R00331. No gene is listed for this step.

## Guanine ribonucleotide degradation, GMP => Urate (module M00959, partly present)
1) GMP => Guanosine. GMP + H2O <=> Guanosine + Orthophosphate (R01227, EC 3.1.3.5). Catalysed by 5'-nucleotidase: EGM51_17860; 5'/3'-nucleotidase: surE.
2) Guanosine <=> Guanine. Guanosine + Orthophosphate <=> Guanine + alpha-D-Ribose 1-phosphate (R02147, EC 2.4.2.1). Catalysed by purine-nucleoside phosphorylase: EGM51_08655.
3) Guanine => Xanthine. Reaction R01676. No gene is listed for this step.
4) Xanthine => Urate. Reaction R02103 or R02107. No gene is listed for this step.

## Further reactions
- D-Ribose 5-phosphate => 5-Phospho-alpha-D-ribose 1-diphosphate. ATP + D-Ribose 5-phosphate <=> AMP + 5-Phospho-alpha-D-ribose 1-diphosphate (R01049, EC 2.7.6.1). Catalysed by ribose-phosphate pyrophosphokinase: EGM51_17115.
- 1-(5'-Phosphoribosyl)-5-amino-4-imidazolecarboxamide <=> 5-Amino-4-imidazolecarboxyamide. 1-(5'-Phosphoribosyl)-5-amino-4-imidazolecarboxamide + Diphosphate <=> 5-Amino-4-imidazolecarboxyamide + 5-Phospho-alpha-D-ribose 1-diphosphate (R04378, EC 2.4.2.7). Catalysed by adenine phosphoribosyltransferase: EGM51_13435.
- Adenine => Hypoxanthine. Adenine + H2O <=> Hypoxanthine + Ammonia (R01244, EC 3.5.4.2). Catalysed by adenine deaminase: ade (EGM51_16370).
- Hypoxanthine => IMP. IMP + Diphosphate <=> Hypoxanthine + 5-Phospho-alpha-D-ribose 1-diphosphate (R01132, EC 2.4.2.8). Catalysed by hypoxanthine phosphoribosyltransferase: hpt (EGM51_10795).
- Adenine <=> Deoxyadenosine. Deoxyadenosine + Orthophosphate <=> Adenine + 2-Deoxy-D-ribose 1-phosphate (R02557, EC 2.4.2.1). Catalysed by purine-nucleoside phosphorylase: EGM51_08655.
- dAMP <=> dADP. ATP + dAMP <=> ADP + dADP (R01547, EC 2.7.4.3). Catalysed by adenylate kinase: EGM51_10335, EGM51_16485.
- dAMP <=> Deoxyadenosine. dAMP + H2O <=> Deoxyadenosine + Orthophosphate (R02088, EC 3.1.3.5). Catalysed by 5'-nucleotidase: EGM51_17860; 5'/3'-nucleotidase: surE.
- Deoxyadenosine => Deoxyinosine. Deoxyadenosine + H2O <=> Deoxyinosine + Ammonia (R02556, EC 3.5.4.4). Catalysed by adenosine deaminase: EGM51_17660.
- Deoxyinosine <=> Hypoxanthine. Deoxyinosine + Orthophosphate <=> Hypoxanthine + 2-Deoxy-D-ribose 1-phosphate (R02748, EC 2.4.2.1). Catalysed by purine-nucleoside phosphorylase: EGM51_08655.
- AMP <=> Adenine. AMP + Diphosphate <=> Adenine + 5-Phospho-alpha-D-ribose 1-diphosphate (R00190, EC 2.4.2.7). Catalysed by adenine phosphoribosyltransferase: EGM51_13435.
- Adenosine <=> Adenine. Adenosine + Orthophosphate <=> Adenine + alpha-D-Ribose 1-phosphate (R01561, EC 2.4.2.1). Catalysed by purine-nucleoside phosphorylase: EGM51_08655.
- Xanthine => Xanthosine 5'-phosphate. Xanthosine 5'-phosphate + Diphosphate <=> Xanthine + 5-Phospho-alpha-D-ribose 1-diphosphate (R02142, EC 2.4.2.8). Catalysed by hypoxanthine phosphoribosyltransferase: hpt.
- Xanthosine 5'-phosphate => Xanthosine. Xanthosine 5'-phosphate + H2O <=> Xanthosine + Orthophosphate (R02719, EC 3.1.3.5). Catalysed by 5'-nucleotidase: EGM51_17860; 5'/3'-nucleotidase: surE.
- Xanthosine <=> Xanthine. Xanthosine + Orthophosphate <=> Xanthine + alpha-D-Ribose 1-phosphate (R02297, EC 2.4.2.1). Catalysed by purine-nucleoside phosphorylase: EGM51_08655.
- Urea => HCO3- + Ammonia. Urea + 2 H2O <=> HCO3- + 2 Ammonia (R13420, EC 3.5.1.5). Catalysed by urease subunit alpha: ureC (EGM51_14570); urease subunit gamma/beta: ureA (EGM51_14575).
- ADP => P1,P4-Bis(5'-adenosyl)tetraphosphate. ADP + ATP <=> Orthophosphate + P1,P4-Bis(5'-adenosyl)tetraphosphate (R00126, EC 2.7.7.53). Catalysed by ATP adenylyltransferase: EGM51_15245.
- ADP => dADP. dADP + Thioredoxin disulfide + H2O <=> Thioredoxin + ADP (R02017, EC 1.17.4.1). Catalysed by ribonucleoside-diphosphate reductase beta chain: EGM51_17360.
- ATP => AMP. ATP + H2O <=> AMP + Diphosphate (R00087, EC 3.6.1.9). Catalysed by nucleoside triphosphate diphosphatase: EGM51_06015.
- ATP => dATP. ATP + Formate <=> dATP + CO2 + H2O (R11634, EC 1.1.98.6). Catalysed by ribonucleoside-triphosphate reductase (formate): EGM51_13510.
- GMP => IMP. IMP + Ammonia + NADP+ <=> GMP + NADPH + H+ (R01134, EC 1.7.1.7). Catalysed by GMP reductase: EGM51_14440.
- Guanine => GMP. GMP + Diphosphate <=> Guanine + 5-Phospho-alpha-D-ribose 1-diphosphate (R01229, EC 2.4.2.8). Catalysed by hypoxanthine phosphoribosyltransferase: hpt.
- GDP => dGDP. dGDP + Thioredoxin disulfide + H2O <=> GDP + Thioredoxin (R02019, EC 1.17.4.1). Catalysed by ribonucleoside-diphosphate reductase beta chain: EGM51_17360.
- dGTP => dGMP. dGTP + H2O <=> dGMP + Diphosphate (R01855, EC 3.6.1.-). Catalysed by XTP/dITP diphosphohydrolase: EGM51_11080.
- dGMP <=> Deoxyguanosine. dGMP + H2O <=> Deoxyguanosine + Orthophosphate (R01968, EC 3.1.3.5). Catalysed by 5'-nucleotidase: EGM51_17860; 5'/3'-nucleotidase: surE.
- dGMP <=> dGDP. ATP + dGMP <=> ADP + dGDP (R02090, EC 2.7.4.8). Catalysed by guanylate kinase: EGM51_11595.
- N6-Succino-2-amino-2'-deoxyadenylate => dZMP. N6-Succino-2-amino-2'-deoxyadenylate <=> dZMP + Fumarate (R12851, EC 4.3.2.2). Catalysed by adenylosuccinate lyase: EGM51_11075.
- dZMP => dZDP. dZMP + ATP <=> dZDP + ADP (R12852, EC 2.7.4.8). Catalysed by guanylate kinase: EGM51_11595.
- Deoxyguanosine <=> Guanine. Deoxyguanosine + Orthophosphate <=> Guanine + 2-Deoxy-D-ribose 1-phosphate (R01969, EC 2.4.2.1). Catalysed by purine-nucleoside phosphorylase: EGM51_08655.
- dGTP => Deoxyguanosine. dGTP + H2O <=> Deoxyguanosine + Triphosphate (R01856, EC 3.1.5.1). Catalysed by dGTPase: EGM51_05605, EGM51_07330.
- GTP => GMP. GTP + H2O <=> GMP + Diphosphate (R00426, EC 3.6.1.9). Catalysed by nucleoside triphosphate diphosphatase: EGM51_06015.
- Guanosine 3'-diphosphate 5'-triphosphate <=> Guanosine 3',5'-bis(diphosphate). Guanosine 3'-diphosphate 5'-triphosphate + H2O <=> Guanosine 3',5'-bis(diphosphate) + Orthophosphate (R03409, EC 3.6.1.11, 3.6.1.40). Catalysed by exopolyphosphatase / guanosine-5'-triphosphate,3'-diphosphate pyrophosphatase: EGM51_06540.
- GTP => dGTP. GTP + Formate <=> dGTP + CO2 + H2O (R11633, EC 1.1.98.6). Catalysed by ribonucleoside-triphosphate reductase (formate): EGM51_13510.
- ITP => IMP. ITP + H2O <=> IMP + Diphosphate (R00720, EC 3.6.1.66). Catalysed by XTP/dITP diphosphohydrolase: EGM51_11080; nucleoside triphosphate diphosphatase: EGM51_06015.
- ADP-ribose => D-Ribose 5-phosphate. ADP-ribose + H2O <=> AMP + D-Ribose 5-phosphate (R01054, EC 3.6.1.13, 3.6.1.-). Catalysed by ADP-ribose diphosphatase: EGM51_05600.
- alpha-D-Ribose 1-phosphate <=> D-Ribose 5-phosphate (R01057, EC 5.4.2.2, 5.4.2.7). Catalysed by phosphoglucomutase: EGM51_16480; phosphopentomutase: EGM51_13455.
- XTP => Xanthosine 5'-phosphate. XTP + H2O <=> Xanthosine 5'-phosphate + Diphosphate (R02720, EC 3.6.1.66). Catalysed by XTP/dITP diphosphohydrolase: EGM51_11080.
- dITP => 2'-Deoxyinosine 5'-phosphate. dITP + H2O <=> 2'-Deoxyinosine 5'-phosphate + Diphosphate (R03531, EC 3.6.1.66). Catalysed by XTP/dITP diphosphohydrolase: EGM51_11080.
- 2',3'-Cyclic AMP => 3'-AMP. 2',3'-Cyclic AMP + H2O <=> 3'-AMP (R03537, EC 3.1.4.16). Catalysed by 2',3'-cyclic-nucleotide 2'-phosphodiesterase: EGM51_17370.
- 3'-AMP => Adenosine. 3'-AMP + H2O <=> Adenosine + Orthophosphate (R01562, EC 3.1.3.6). Catalysed by 5'/3'-nucleotidase: surE.
- 2',3'-Cyclic GMP => Guanosine 3'-phosphate. 2',3'-Cyclic GMP + H2O <=> Guanosine 3'-phosphate (R05135, EC 3.1.4.16). Catalysed by 2',3'-cyclic-nucleotide 2'-phosphodiesterase: EGM51_17370.
- Guanosine 3'-phosphate => Guanosine. Guanosine 3'-phosphate + H2O <=> Guanosine + Orthophosphate (R02148, EC 3.1.3.6). Catalysed by 5'/3'-nucleotidase: surE.
- Sulfate => Adenylyl sulfate. ATP + Sulfate <=> Diphosphate + Adenylyl sulfate (R00529, EC 2.7.7.4). Catalysed by bifunctional enzyme CysN/CysC: cysN (EGM51_08065); sulfate adenylyltransferase subunit 2: cysD (EGM51_08075).
- Adenylyl sulfate => 3'-Phosphoadenylyl sulfate. ATP + Adenylyl sulfate <=> ADP + 3'-Phosphoadenylyl sulfate (R00509, EC 2.7.1.25). Catalysed by bifunctional enzyme CysN/CysC: cysN.
- Adenylyl sulfate => P1,P4-Bis(5'-adenosyl)tetraphosphate. Adenylyl sulfate + ATP <=> Sulfate + P1,P4-Bis(5'-adenosyl)tetraphosphate (R01618, EC 2.7.7.53). Catalysed by ATP adenylyltransferase: EGM51_15245.

## Compounds on the reference map, across all species
ATP; ADP; CO2; Ammonia; AMP; GDP; Glycine; DNA; GTP; RNA; Glyoxylate; 3'-Phosphoadenylyl sulfate; Adenosine 3',5'-bisphosphate; Sulfate; L-Glutamine; ITP; Urea; IDP; D-Ribose 5-phosphate; 5-Phospho-alpha-D-ribose 1-diphosphate; IMP; dATP; GMP; Adenine; Carbamoyl phosphate; dADP; Oxalate; Adenosine; Adenylyl sulfate; Guanine; Hypoxanthine; dGTP; HCO3-; Inosine; ADP-ribose; Deoxyguanosine; dAMP; dGDP; dGMP; Urate; Xanthine; Guanosine; Allantoate; Deoxyadenosine; 3',5'-Cyclic AMP; (S)-Ureidoglycolate; alpha-D-Ribose 1-phosphate; Xanthosine 5'-phosphate; XTP; Oxalureate; 3',5'-Cyclic GMP; Guanosine 3',5'-bis(diphosphate); P1,P4-Bis(5'-adenosyl)tetraphosphate; P1,P4-Bis(5'-guanosyl) tetraphosphate; dIDP; dITP; 3'-AMP; Oxamate; Xanthosine; (S)-Ureidoglycine; (R)(-)-Allantoin; (S)-Allantoin; 2',3'-Cyclic AMP; N-Formiminoglycine; 5-Phosphoribosylamine; Aminoimidazole ribotide; Adenosine tetraphosphate; Inosine 5'-tetraphosphate; N6-(1,2-Dicarboxyethyl)-AMP; 5'-Phosphoribosylglycinamide; 5-Amino-4-imidazolecarboxyamide; 5'-Phosphoribosyl-N-formylglycinamide; P1,P4-Bis(5'-xanthosyl) tetraphosphate; Guanosine 3'-diphosphate 5'-triphosphate; 2-(Formamido)-N1-(5'-phosphoribosyl)acetamidine; 1-(5'-Phosphoribosyl)-5-amino-4-imidazolecarboxamide; 1-(5'-Phosphoribosyl)-5-formamido-4-imidazolecarboxamide; 1-(5-Phospho-D-ribosyl)-5-amino-4-imidazolecarboxylate; 1-(5'-Phosphoribosyl)-5-amino-4-(N-succinocarboxamide)-imidazole; 5-Aminoimidazole; Deoxyinosine; Urate-3-ribonucleoside; 5-Ureido-4-imidazole carboxylate; 5-Amino-4-imidazole carboxylate; Acetyl adenylate; Guanosine 3'-phosphate; 2',3'-Cyclic GMP; Imidazolone; 2'-Deoxyinosine 5'-phosphate; P1,P3-Bis(5'-adenosyl) triphosphate; 5'-Benzoylphosphoadenosine; 5'-Butyrylphosphoinosine; 5-Hydroxyisourate; 5-Hydroxy-2-oxo-4-ureido-2,5-dihydro-1H-imidazole-5-carboxylate; 5-Carboxyamino-1-(5-phospho-D-ribosyl)imidazole; N6-Succino-2-amino-2'-deoxyadenylate; dZMP; dZDP; dZTP; 8-Hydroxyadenine; 2,8-Dihydroxyadenine

## Modules complete in this genome
- PRPP biosynthesis, ribose-5P => PRPP (M00005)

## Related pathways
- Pentose phosphate pathway; Arginine biosynthesis; Alanine, aspartate and glutamate metabolism; Glycine, serine and threonine metabolism; Histidine metabolism; Glyoxylate and dicarboxylate metabolism; Thiamine metabolism; Riboflavin metabolism; Folate biosynthesis
